L-histidine biosynthesis in Noviherbaspirillum sedimenti

Class: Amino-acid biosynthesis. Proteins placed by automatic annotation (unreviewed entries).

Sub-pathway: L-histidine from 5-phospho-alpha-D-ribose 1-diphosphate
Step 1 of 9: ATP phosphoribosyltransferase (EC 2.4.2.17). Genes: hisG (D3878_12630, A0A3A3G1I6)
  1-(5-phospho-beta-D-ribosyl)-ATP + diphosphate = 5-phospho-alpha-D-ribose 1-diphosphate + ATP [RHEA:18473]
Step 2 of 9: phosphoribosyl-ATP diphosphatase (EC 3.6.1.31). Genes: hisE (D3878_12590, A0A3A3GMV7)
  1-(5-phospho-beta-D-ribosyl)-ATP + H2O = 1-(5-phospho-beta-D-ribosyl)-5'-AMP + diphosphate + H(+) [RHEA:22828]
Step 3 of 9: phosphoribosyl-AMP cyclohydrolase (EC 3.5.4.19); phosphoribosyl-ATP diphosphatase (EC 3.6.1.31). Genes: hisI (D3878_12595, A0A3A3G2Z9)
  1-(5-phospho-beta-D-ribosyl)-5'-AMP + H2O = 1-(5-phospho-beta-D-ribosyl)-5-[(5-phospho-beta-D-ribosylamino)methylideneamino]imidazole-4-carboxamide [RHEA:20049]
  1-(5-phospho-beta-D-ribosyl)-ATP + H2O = 1-(5-phospho-beta-D-ribosyl)-5'-AMP + diphosphate + H(+) [RHEA:22828]
Step 4 of 9: 1-(5-phosphoribosyl)-5-[(5-phosphoribosylamino)methylideneamino]imidazole-4-carboxamide isomerase (EC 5.3.1.16). Genes: hisA (D3878_12605, A0A3A3G1I1)
  1-(5-phospho-beta-D-ribosyl)-5-[(5-phospho-beta-D-ribosylamino)methylideneamino]imidazole-4-carboxamide = 5-[(5-phospho-1-deoxy-D-ribulos-1-ylimino)methylamino]-1-(5-phospho-beta-D-ribosyl)imidazole-4-carboxamide [RHEA:15469]
Step 5 of 9: imidazole glycerol-phosphate synthase (EC 4.3.2.10). Genes: hisF (D3878_12600, A0A3A3G6Y3)
  5-[(5-phospho-1-deoxy-D-ribulos-1-ylimino)methylamino]-1-(5-phospho-beta-D-ribosyl)imidazole-4-carboxamide + L-glutamine = D-erythro-1-(imidazol-4-yl)glycerol 3-phosphate + 5-amino-1-(5-phospho-beta-D-ribosyl)imidazole-4-carboxamide + L-glutamate + H(+) [RHEA:24793]
Step 5 of 9: imidazole glycerol-phosphate synthase (EC 4.3.2.10); glutaminase (EC 3.5.1.2). Genes: hisH (D3878_12610, A0A3A3G388)
  5-[(5-phospho-1-deoxy-D-ribulos-1-ylimino)methylamino]-1-(5-phospho-beta-D-ribosyl)imidazole-4-carboxamide + L-glutamine = D-erythro-1-(imidazol-4-yl)glycerol 3-phosphate + 5-amino-1-(5-phospho-beta-D-ribosyl)imidazole-4-carboxamide + L-glutamate + H(+) [RHEA:24793]
  L-glutamine + H2O = L-glutamate + NH4(+) [RHEA:15889]
Step 6 of 9: imidazoleglycerol-phosphate dehydratase (EC 4.2.1.19). Genes: hisB (D3878_12615, A0A3A3G3S3)
  D-erythro-1-(imidazol-4-yl)glycerol 3-phosphate = 3-(imidazol-4-yl)-2-oxopropyl phosphate + H2O [RHEA:11040]
Step 7 of 9: histidinol-phosphate transaminase (EC 2.6.1.9). Genes: hisC (D3878_19655, A0A3A3G4Y7)
  L-histidinol phosphate + 2-oxoglutarate = 3-(imidazol-4-yl)-2-oxopropyl phosphate + L-glutamate [RHEA:23744]
Step 9 of 9: histidinol dehydrogenase (EC 1.1.1.23). Genes: hisD (D3878_12625, A0A3A3GJ52)
  L-histidinol + 2 NAD(+) + H2O = L-histidine + 2 NADH + 3 H(+) [RHEA:20641]

Not placed at a step:
Other members. Genes: hisZ (D3878_01930, A0A3A3FXZ7)
